MapMan bin: External stimuli response > pathogen > pattern-triggered immunity (PTI) network > bacterial elicitor response > protein kinase (PCRK)
Species: Gossypium hirsutum
Database: MapMan bin assignment (PLAZA 5.0)
Identifier: 26.9.1.1.3
Parent bin: External stimuli response > pathogen > pattern-triggered immunity (PTI) network > bacterial elicitor response

Genes assigned to this bin (12):
Gohir.A13G227248, Gohir.A09G148400, Gohir.D10G212300, Gohir.A04G072800, Gohir.A05G294900, Gohir.D05G295500, Gohir.A10G204300, Gohir.A05G095300, Gohir.D04G111700, Gohir.D05G095600, Gohir.D13G232700, Gohir.D09G144200
